Organism: Leucobacter viscericola. Proteins placed by automatic annotation (unreviewed entries).

Sub-pathway: 5-aminolevulinate from L-glutamyl-tRNA(Glu)
Step 1 of 2: glutamyl-tRNA reductase (EC 1.2.1.70). Genes: hemA (G7068_09520, A0A6G7XGB2)
  (S)-4-amino-5-oxopentanoate + tRNA(Glu) + NADP(+) = L-glutamyl-tRNA(Glu) + NADPH + H(+) [RHEA:12344]
Step 2 of 2: glutamate-1-semialdehyde 2,1-aminomutase (EC 5.4.3.8). Genes: hemL (G7068_09560, A0A6G7XG94)
  (S)-4-amino-5-oxopentanoate = 5-aminolevulinate [RHEA:14265]

Sub-pathway: coproporphyrinogen-III from 5-aminolevulinate
Step 1 of 4: porphobilinogen synthase (EC 4.2.1.24). Genes: hemB (G7068_09555, A0A6G7XJT1)
  2 5-aminolevulinate = porphobilinogen + 2 H2O + H(+) [RHEA:24064]
Step 3 of 4: uroporphyrinogen-III synthase (EC 4.2.1.75). Genes: G7068_08215 (A0A6G7XFN4), G7068_09550 (A0A6G7XG21)
  hydroxymethylbilane = uroporphyrinogen III + H2O [RHEA:18965]
Step 4 of 4: uroporphyrinogen decarboxylase (EC 4.1.1.37). Genes: hemE (G7068_09525, A0A6G7XFX6)
  uroporphyrinogen III + 4 H(+) = coproporphyrinogen III + 4 CO2 [RHEA:19865]

Pathway: protoporphyrin-IX biosynthesis (porphyrin-containing compound metabolism) in Leucobacter viscericola.
